A KEGG organism pathway
Organism: Arthrobacter koreensis (Prokaryotes > Bacteria > Actinomycetota > Arthrobacter)
Genes are placed on KEGG's reference pathway by orthology. The organism may not use every step.
Only part of this genome's gene assignments is listed here.

Reactions:
  L-Glutamate => L-Glutamyl 5-phosphate. ATP + L-Glutamate <=> ADP + L-Glutamyl 5-phosphate (R00239, EC 2.7.2.11). Catalysed by glutamate 5-kinase: proB (N9A08_09510).

The pathway described above: Carbapenem biosynthesis - Arthrobacter koreensis
KEGG pathway ako00332
Class: Metabolism > Biosynthesis of other secondary metabolites

Carbapenems are broad-spectrum beta-lactam antibiotics, which are often considered as the antibiotics of last resort. A naturally occurring carbapenem, thienamycin, was first discovered in Streptomyces cattleya. This diagram shows how a simple carbapenem, carbapenem-3-carboxylate, is synthesized from malonyl-CoA and pyrroline-5-carboxylate. For structurally complex carbapenems, such as thienamycin, olivanic acid, epi-thienamycin and carbapenems of the OA-6129 group, uncertainty remains about the mechanism and timing for the inversion of the C-5 carbapenam bridgehead, the desaturation of the C-2/C-3 bond and the attachment of the C-2 and C-6 side chains.
